L-methionine biosynthesis via salvage pathway in Fonsecaea nubica

Class: Amino-acid biosynthesis. Proteins placed by automatic annotation (unreviewed entries).

Sub-pathway: L-methionine from S-methyl-5-thio-alpha-D-ribose 1-phosphate
Step 1 of 6: S-methyl-5-thioribose-1-phosphate isomerase (EC 5.3.1.23). Genes: MRI1 (AYO20_06872, A0A178CY44)
  5-(methylsulfanyl)-alpha-D-ribose 1-phosphate = 5-(methylsulfanyl)-D-ribulose 1-phosphate [RHEA:19989]
Step 2 of 6: methylthioribulose 1-phosphate dehydratase (EC 4.2.1.109). Genes: MDE1 (AYO20_08238, A0A178CNC8)
  5-(methylsulfanyl)-D-ribulose 1-phosphate = 5-methylsulfanyl-2,3-dioxopentyl phosphate + H2O [RHEA:15549]
Step 5 of 6: acireductone dioxygenase (Fe(2+)-requiring) (EC 1.13.11.54); acireductone dioxygenase (Ni(2+)-requiring) (EC 1.13.11.53). Genes: ADI1 (AYO20_10856, A0A178C3P3)
  1,2-dihydroxy-5-(methylsulfanyl)pent-1-en-3-one + O2 = 4-methylsulfanyl-2-oxobutanoate + formate + 2 H(+) [RHEA:24504]
  1,2-dihydroxy-5-(methylsulfanyl)pent-1-en-3-one + O2 = 3-(methylsulfanyl)propanoate + CO + formate + 2 H(+) [RHEA:14161]
